Teichoic acid biosynthesis - Flavobacterium album
KEGG pathway falb00552
Organism: Flavobacterium album (Prokaryotes > Bacteria > Bacteroidota > Flavobacterium)
The steps and any description are KEGG's general ones. This genome's genes are matched to them by orthology.
Class: Metabolism > Glycan biosynthesis and metabolism

Reactions:
di-trans,poly-cis-Undecaprenyl diphosphate => di-trans,poly-cis-Undecaprenyl phosphate. di-trans,poly-cis-Undecaprenyl diphosphate + H2O <=> di-trans,poly-cis-Undecaprenyl phosphate + Orthophosphate (R05627, EC 3.6.1.27). Catalysed by undecaprenyl-diphosphatase: HYN59_02635; undecaprenyl-diphosphatase: HYN59_07060.
